One subsystem of EMBL GEMs Glaciibacter superstes DSM 21135, a genome-scale metabolic model of Glaciibacter superstes DSM 21135: 7 reactions and 1 gene.
The model file names no subsystems; reactions are grouped by the subsystem or pathway that their identifiers have in BiGG, VMH, KEGG or MetaCyc, so a group may be only a fragment of its pathway.

- O2 + Ethanesulfonate + Flavin mononucleotide reduced → Acetaldehyde + FMN + H+ + H2O + Sulfite in the cytosol. FMN dependent monooxygenase  ethanesulfonate, encoded by WP_022886864.1.
- Methanesulfonate + O2 + Flavin mononucleotide reduced → Formaldehyde + FMN + H+ + H2O + Sulfite in the cytosol. FmnRD dependent monooxygenase  methanesulfonate, encoded by WP_022886864.1.
- O2 + Butanesulfonate + Flavin mononucleotide reduced → Butanal + FMN + H+ + H2O + Sulfite in the cytosol. FMN dependent monooxygenase  butanesulfonate, encoded by WP_022886864.1.
- O2 + Flavin mononucleotide reduced + Hexanesulfonate → FMN + H+ + H2O + Sulfite + Hexanal in the cytosol. FMN dependent monooxygenase  hexanesulfonate, encoded by WP_022886864.1.
- O2 + Taurine + Flavin mononucleotide reduced → FMN + H+ + H2O + Sulfite + Aminoacetaldehyde in the cytosol. FMN dependent monooxygenase  taurine, encoded by WP_022886864.1.
- O2 + Flavin mononucleotide reduced + Sulfoacetate → FMN + Glyoxylate + H+ + H2O + Sulfite in the cytosol. FMN dependent monooxygenase  sulfoacetate, encoded by WP_022886864.1.
- O2 + Flavin mononucleotide reduced + Isethionate → FMN + Glycolaldehyde + H+ + H2O + Sulfite in the cytosol. FMN dependent monooxygenase  isethionate, encoded by WP_022886864.1.

Subsystem: Phosphate and sulfur